# Arl4d
Organism: Mus musculus (translated from human by orthology)
Identifier: Q99PE9
Protein name: ADP-ribosylation factor-like protein 4D

Regulation collected from pathway and interaction resources:
- Tgfbr1 (TGF-beta receptor type-1) acts on Arl4d [HPRD, PhosphoPoint; PMID 15761153]
- Hif1a (Hypoxia-inducible factor 1-alpha) regulates transcription of Arl4d [HTRIdb; PMID 19828020]
- Binding partners, no direction known: App [HINT, InnateDB; PMID 21244100, 21832049]; Arl6ip1 [HPRD, SPIKE; PMID 10508919, 16189514]; Cnpy4 [HPRD, SPIKE; PMID 16169070]; Dnaja1 [HPRD, SPIKE; PMID 16169070]; Eif2b1 [HPRD, SPIKE; PMID 16169070]; Eml4 [HPRD, SPIKE; PMID 16169070]; Eprs1 [HPRD, SPIKE; PMID 16169070]; Ndrg1 [HPRD, SPIKE; PMID 16169070]; Pgam1 [HPRD, SPIKE; PMID 16169070]; Snrpn [HPRD, SPIKE; PMID 16169070]; Tle1 [HPRD, SPIKE; PMID 16169070]; Tmem230 [HPRD, SPIKE; PMID 16169070]; Ubr1 [HPRD, SPIKE; PMID 16169070]; Unc119 [HPRD, SPIKE; PMID 16169070]